Valine, leucine and isoleucine biosynthesis - Pseudorhizobium flavum
KEGG pathway rfv00290
Organism: Pseudorhizobium flavum (Prokaryotes > Bacteria > Alphaproteobacteria > Pseudorhizobium)
The steps and any description are KEGG's general ones. This genome's genes are matched to them by orthology.
Only part of this genome's gene assignments is listed here.
Class: Metabolism > Amino acid metabolism

## Valine/isoleucine biosynthesis, pyruvate => valine / 2-oxobutanoate => isoleucine (module M00019, complete in this genome)
(1) Pyruvate => (S)-2-Acetolactate. (S)-2-Acetolactate + CO2 <=> 2 Pyruvate (R00226, EC 2.2.1.6). Catalysed by acetolactate synthase I/II/III large subunit: RFYW14_02174, RFYW14_02258, RFYW14_03948; acetolactate synthase I/III small subunit: RFYW14_02173.
(2) (S)-2-Acetolactate <=> 3-Hydroxy-3-methyl-2-oxobutanoic acid (R05071, EC 1.1.1.86). Catalysed by ketol-acid reductoisomerase: ilvC (RFYW14_02160).
(3) 3-Hydroxy-3-methyl-2-oxobutanoic acid <=> (R)-2,3-Dihydroxy-3-methylbutanoate. (R)-2,3-Dihydroxy-3-methylbutanoate + NADP+ <=> 3-Hydroxy-3-methyl-2-oxobutanoic acid + NADPH + H+ (R04440, EC 1.1.1.86). Catalysed by ketol-acid reductoisomerase: ilvC.
  Alternative to steps 2-3: (S)-2-Acetolactate => (R)-2,3-Dihydroxy-3-methylbutanoate. (R)-2,3-Dihydroxy-3-methylbutanoate + NADP+ <=> (S)-2-Acetolactate + NADPH + H+ (R04439, EC 1.1.1.86). Catalysed by ketol-acid reductoisomerase: ilvC.
(4) (R)-2,3-Dihydroxy-3-methylbutanoate => 3-Methyl-2-oxobutanoic acid. (R)-2,3-Dihydroxy-3-methylbutanoate <=> 3-Methyl-2-oxobutanoic acid + H2O (R04441, EC 4.2.1.9). Catalysed by dihydroxy-acid dehydratase: RFYW14_01566, RFYW14_03893.
(5) 3-Methyl-2-oxobutanoic acid => L-Valine. L-Valine + 2-Oxoglutarate <=> 3-Methyl-2-oxobutanoic acid + L-Glutamate (R01214, EC 2.6.1.42). Catalysed by branched-chain amino acid aminotransferase: RFYW14_00990.
(6) New starting compound: 2-Oxobutanoate => (S)-2-Aceto-2-hydroxybutanoate. Pyruvate + 2-Oxobutanoate <=> (S)-2-Aceto-2-hydroxybutanoate + CO2 (R08648, EC 2.2.1.6). Catalysed by acetolactate synthase I/II/III large subunit: RFYW14_02174, RFYW14_02258, RFYW14_03948; acetolactate synthase I/III small subunit: RFYW14_02173.
(7) (S)-2-Aceto-2-hydroxybutanoate <=> (R)-3-Hydroxy-3-methyl-2-oxopentanoate (R05069, EC 1.1.1.86). Catalysed by ketol-acid reductoisomerase: ilvC.
(8) (R)-3-Hydroxy-3-methyl-2-oxopentanoate <=> (R)-2,3-Dihydroxy-3-methylpentanoate. (R)-2,3-Dihydroxy-3-methylpentanoate + NADP+ <=> (R)-3-Hydroxy-3-methyl-2-oxopentanoate + NADPH + H+ (R05068, EC 1.1.1.86). Catalysed by ketol-acid reductoisomerase: ilvC.
(9) (R)-2,3-Dihydroxy-3-methylpentanoate => (S)-3-Methyl-2-oxopentanoic acid. (R)-2,3-Dihydroxy-3-methylpentanoate <=> (S)-3-Methyl-2-oxopentanoic acid + H2O (R05070, EC 4.2.1.9). Catalysed by dihydroxy-acid dehydratase: RFYW14_01566, RFYW14_03893.
(10) (S)-3-Methyl-2-oxopentanoic acid => L-Isoleucine. L-Isoleucine + 2-Oxoglutarate <=> (S)-3-Methyl-2-oxopentanoic acid + L-Glutamate (R02199, EC 2.6.1.42). Catalysed by branched-chain amino acid aminotransferase: RFYW14_00990.

## Leucine biosynthesis, 2-oxoisovalerate => 2-oxoisocaproate (module M00432, complete in this genome)
(1) 3-Methyl-2-oxobutanoic acid + Acetyl-CoA => alpha-Isopropylmalate. alpha-Isopropylmalate + CoA <=> Acetyl-CoA + 3-Methyl-2-oxobutanoic acid + H2O (R01213, EC 2.3.3.13). Catalysed by 2-isopropylmalate synthase: RFYW14_01264, RFYW14_02408.
(2) alpha-Isopropylmalate <=> (2R,3S)-3-Isopropylmalate. alpha-Isopropylmalate <=> 2-Isopropylmaleate + H2O (R03968, EC 4.2.1.33). Catalysed by 3-isopropylmalate/(R)-2-methylmalate dehydratase large subunit: leuC (RFYW14_03460); 3-isopropylmalate/(R)-2-methylmalate dehydratase small subunit: RFYW14_03679. Then: (2R,3S)-3-Isopropylmalate <=> 2-Isopropylmaleate + H2O (R04001, EC 4.2.1.33). Catalysed by 3-isopropylmalate/(R)-2-methylmalate dehydratase large subunit: leuC; 3-isopropylmalate/(R)-2-methylmalate dehydratase small subunit: RFYW14_03679.
(3) (2R,3S)-3-Isopropylmalate => 4-Methyl-2-oxopentanoate. (2R,3S)-3-Isopropylmalate + NAD+ <=> (2S)-2-Isopropyl-3-oxosuccinate + NADH + H+ (R04426, EC 1.1.1.85). Catalysed by 3-isopropylmalate dehydrogenase: leuB (RFYW14_03681). Then: 4-Methyl-2-oxopentanoate + CO2 <=> (2S)-2-Isopropyl-3-oxosuccinate (R01652). Non-enzymatic.

## Isoleucine biosynthesis, pyruvate => 2-oxobutanoate (module M00535, partly present)
(1) Pyruvate => (R)-2-Methylmalate. Reaction R07399.
(2) (R)-2-Methylmalate => 2-Methylmaleate. (R)-2-Methylmalate <=> 2-Methylmaleate + H2O (R03896, EC 4.2.1.35). Catalysed by 3-isopropylmalate/(R)-2-methylmalate dehydratase large subunit: leuC; 3-isopropylmalate/(R)-2-methylmalate dehydratase small subunit: RFYW14_03679.
(3) 2-Methylmaleate => D-erythro-3-Methylmalate. 2-Methylmaleate + H2O <=> D-erythro-3-Methylmalate (R03898, EC 4.2.1.35). Catalysed by 3-isopropylmalate/(R)-2-methylmalate dehydratase large subunit: leuC; 3-isopropylmalate/(R)-2-methylmalate dehydratase small subunit: RFYW14_03679.
(4) D-erythro-3-Methylmalate => 2-Oxobutanoate. 2-Oxobutanoate + CO2 + NADH + H+ <=> D-erythro-3-Methylmalate + NAD+ (R00994, EC 1.1.1.85). Catalysed by 3-isopropylmalate dehydrogenase: leuB.

## Further reactions
  L-Threonine => 2-Oxobutanoate. L-Threonine <=> 2-Oxobutanoate + Ammonia (R00996, EC 4.3.1.19). Catalysed by threonine dehydratase: RFYW14_01590, RFYW14_03511, RFYW14_03942.
  L-Leucine <=> 4-Methyl-2-oxopentanoate. L-Leucine + 2-Oxoglutarate <=> 4-Methyl-2-oxopentanoate + L-Glutamate (R01090, EC 2.6.1.42). Catalysed by branched-chain amino acid aminotransferase: RFYW14_00990.

## Modules complete in this genome
  Valine/isoleucine biosynthesis, pyruvate => valine / 2-oxobutanoate => isoleucine (M00019)
  Isoleucine biosynthesis, threonine => 2-oxobutanoate => isoleucine (M00570)
  Leucine biosynthesis, 2-oxoisovalerate => 2-oxoisocaproate (M00432)
